Organism: Maritimibacter alkaliphilus HTCC2654. Proteins placed by automatic annotation (unreviewed entries).

Sub-pathway: FAD from FMN
Step 1 of 1: FAD synthase (EC 2.7.7.2); riboflavin kinase (EC 2.7.1.26). Genes: RB2654_08167 (A3VHH4)
  FMN + ATP + H(+) = FAD + diphosphate [RHEA:17237]
  riboflavin + ATP = FMN + ADP + H(+) [RHEA:14357]

Pathway: FAD biosynthesis (cofactor biosynthesis) in Maritimibacter alkaliphilus HTCC2654.
